Organism: Phaeobacter gallaeciensis. Proteins placed by automatic annotation (unreviewed entries).

Sub-pathway: L-alanine and anthranilate from L-kynurenine
Step 1 of 1: kynureninase (EC 3.7.1.3). Genes: kynU (JL2886_03555, A0A1B0ZWB4)
  L-kynurenine + H2O = anthranilate + L-alanine + H(+) [RHEA:16813]
  3-hydroxy-L-kynurenine + H2O = 3-hydroxyanthranilate + L-alanine + H(+) [RHEA:25143]

Pathway: L-kynurenine degradation (amino-acid degradation) in Phaeobacter gallaeciensis.
